5-phospho-alpha-D-ribose 1-diphosphate biosynthesis in Roseivivax sediminis

Class: Metabolic intermediate biosynthesis. Proteins placed by automatic annotation (unreviewed entries).

Sub-pathway: 5-phospho-alpha-D-ribose 1-diphosphate from D-ribose 5-phosphate (route I)
Step 1 of 1: ribose-phosphate diphosphokinase (EC 2.7.6.1). Genes: prs (SAMN04515678_111119, A0A1I2BN71)
  D-ribose 5-phosphate + ATP = 5-phospho-alpha-D-ribose 1-diphosphate + AMP + H(+) [RHEA:15609]

Sub-pathway: 5-phospho-alpha-D-ribose 1-diphosphate from D-ribose 5-phosphate (route II)
Step 3 of 3: ribose 1,5-bisphosphate phosphokinase (EC 2.7.4.23). Genes: phnN (SAMN04515678_10942, A0A1I2A0K0)
  alpha-D-ribose 1,5-bisphosphate + ATP = 5-phospho-alpha-D-ribose 1-diphosphate + ADP [RHEA:20109]

Not placed at a step:
Member: phosphopentomutase (EC 5.4.2.7). Genes: deoB (SAMN04515678_104278, A0A1I1WEM8)
  alpha-D-ribose 1-phosphate = D-ribose 5-phosphate [RHEA:18793]
  2-deoxy-alpha-D-ribose 1-phosphate = 2-deoxy-D-ribose 5-phosphate [RHEA:27658]
